# Vesicle trafficking > exocytic trafficking > exocytosis regulation > Exocyst-associated SCD complex > component SCD1

Organism: Aegilops tauschii
Source: MapMan bin assignment (PLAZA 5.0)

Genes assigned to this bin (1):
- AET3Gv20513400

Identifier: 22.5.2.1.1
Parent bin: Vesicle trafficking > exocytic trafficking > exocytosis regulation > Exocyst-associated SCD complex
